Organism: Mus musculus
Source: Rat Genome Database disease ontology annotations
Evidence codes: ISO sequence orthology

Genes annotated directly (1):
- Ctbp1 (C-terminal binding protein 1): ISO from OMIM; ISO from ClinVar PMID:25741868

Disease: HYPOTONIA, ATAXIA, DEVELOPMENTAL DELAY, AND TOOTH ENAMEL DEFECT SYNDROME
Identifier: DOID:9009147
Synonyms: CTBP1-RELATED CONDITION; HADDTS
Parent terms: is a syndrome; is a Ataxia; is a Muscle Hypotonia; is a Developmental Disabilities; is a Tooth Abnormalities
